Organism: Davidia involucrata
Source: MapMan bin assignment (PLAZA 5.0)

Genes assigned to this bin (2):
- Dinv42631
- Dinv44842

MapMan bin: Carbohydrate metabolism > starch metabolism > biosynthesis > plastidial phosphoglucose isomerase
Identifier: 3.2.2.1
Parent bin: Carbohydrate metabolism > starch metabolism > biosynthesis
